AGORA2 Fulvimarina pelagi HTCC2506: genome-scale metabolic model of Fulvimarina pelagi HTCC2506 (version 2.01)
AGORA2 reconstructs the metabolism of human-associated microbes: drafts from KBase/ModelSEED refined with the DEMETER pipeline (Heinken et al. 2023, PMID 36658342).

The model has 1356 reactions, 1248 metabolites and 683 genes. Metabolites by compartment: cytosol 1034, extracellular space 107, periplasm 107.

Subsystems (reactions, genes):
- Transport, periplasmatic: 224, 0
- Glycerophospholipid metabolism: 171, 22
- Fatty acid synthesis: 131, 28
- Exchange/demand reaction: 115, 102
- Nucleotide interconversion: 42, 26
- Lipopolysaccharide biosynthesis: 30, 9
- Vitamin B12 metabolism: 28, 18
- Arginine and proline metabolism: 27, 30
- Valine, leucine, and isoleucine metabolism: 27, 18
- Glycolysis/gluconeogenesis: 25, 28
- Pentose phosphate pathway: 23, 17
- Cell wall biosynthesis: 23, 23
- Citric acid cycle: 21, 19
- Glycine, serine, alanine, and threonine metabolism: 21, 30
- Folate metabolism: 20, 17
- Glyoxylate and dicarboxylate metabolism: 19, 17
- Methionine and cysteine metabolism: 18, 17
- Peptide metabolism: 18, 4
- Terpenoid backbone biosynthesis: 17, 8
- Ubiquinone and other terpenoid-quinone biosynthesis: 16, 5
- Reactions with no subsystem: 16, 13
- NAD metabolism: 14, 13
- Pyruvate metabolism: 13, 18
- Vitamin B6 metabolism: 12, 7
- Starch and sucrose metabolism: 12, 8
- Lysine metabolism: 12, 5
- Histidine metabolism: 12, 15
- Phenylalanine metabolism: 12, 12
- Aminosugar metabolism: 11, 11
- Purine synthesis: 11, 12
- Butanoate metabolism: 10, 8
- Tryptophan metabolism: 10, 9
- CoA synthesis: 10, 8
- Vitamin B2 metabolism: 10, 9
- Fructose and mannose metabolism: 10, 10
- Propanoate metabolism: 9, 14
- Glutamate metabolism: 9, 14
- Thiamine metabolism: 9, 9
- Alanine and aspartate metabolism: 9, 10
- Pyrimidine synthesis: 9, 14
- Pyrimidine catabolism: 9, 6
- Porphyrin and chlorophyll metabolism: 8, 7
- Heme synthesis: 8, 7
- Galactose metabolism: 7, 7
- Pentose and glucuronate interconversions: 6, 7
- Purine catabolism: 6, 12
- Glutathione metabolism: 6, 7
- Unassigned: 5, 4
- Tyrosine metabolism: 4, 7
- Methane metabolism: 4, 6
- Fatty acid oxidation: 4, 7
- Urea cycle: 4, 3
- Nucleotide salvage pathway: 4, 4
- Cholesterol metabolism: 4, 3
- Sulfur metabolism: 4, 5
- Ascorbate and aldarate metabolism: 3, 3
- Benzoate degradation: 3, 3
- Drug metabolism: 3, 1
- Naphthalene degradation: 3, 1
- Inositol phosphate metabolism: 3, 1
- Polycyclic aromatic hydrocarbon degradation: 2, 1
- Biotin metabolism: 2, 3
- Transport, extracellular: 2, 1
- Nucleotide sugar metabolism: 2, 0
- Tetrahydrobiopterin metabolism: 2, 2
- Others: 2, 3
- ROS detoxification: 2, 5
- Carbon fixation pathways in prokaryotes: 1, 5
- Aminobenzoate degradation: 1, 2
- Plant polysaccharide degradation: 1, 0
- tRNA Charging: 1, 1
- Miscellaneous: 1, 1
- Squalene and cholesterol synthesis: 1, 1
- Oxidative phosphorylation: 1, 1
- Nitrogen metabolism: 1, 1